Hexose metabolism in Flagellimonas flava

Class: Carbohydrate metabolism. Proteins placed by automatic annotation (unreviewed entries).

Member: aldose 1-epimerase (EC 5.1.3.3). Genes: SAMN04488116_2866 (A0A1M5NLG7), SAMN04488116_3312 (A0A1M5PPW7)
  alpha-D-glucose = beta-D-glucose [RHEA:10264]
